Glutathione metabolism in Encephalitozoon cuniculi GB-M1

Class: Sulfur metabolism. Proteins placed by automatic annotation (unreviewed entries).

Member: gamma-glutamyltransferase (EC 2.3.2.2); glutathione gamma-glutamate hydrolase (EC 3.4.19.13). Genes: ECU05_1240 (Q8SRV2)
  an N-terminal (5-L-glutamyl)-[peptide] + an alpha-amino acid = 5-L-glutamyl amino acid + an N-terminal L-alpha-aminoacyl-[peptide] [RHEA:23904]
  glutathione + H2O = L-cysteinylglycine + L-glutamate [RHEA:28807]
  an S-substituted glutathione + H2O = an S-substituted L-cysteinylglycine + L-glutamate [RHEA:59468]
